EMBL GEMs Haemophilus paracuniculus CCUG 43573: Cofactor and Prosthetic Group Biosynthesis
Organism: Haemophilus paracuniculus CCUG 43573
129 reactions and 105 genes.
The model file names no subsystems; reactions are grouped by the subsystem or pathway that their identifiers have in BiGG, VMH, KEGG or MetaCyc, so a group may be only a fragment of its pathway.

- Chorismate + L-Glutamine → 4-amino-4-deoxychorismate + L-Glutamate in the cytosol. 4-amino-4-deoxychorismate synthase (EC 2.6.1.85), encoded by WP_078237595.1 or (WP_078236522.1 and WP_078237595.1).
- 4-amino-4-deoxychorismate → 4-Aminobenzoate + H+ + Pyruvate in the cytosol. 4-aminobenzoate synthase (EC 4.1.3.38), encoded by WP_078236318.1 or WP_078237595.1.
- 4-Aminobenzoate + 6-hydroxymethyl-dihydropterin pyrophosphate → Dihydropteroate + Diphosphate in the cytosol. Dihydropteroate synthase (EC 2.5.1.15), encoded by WP_078235697.1.
- ATP + Dihydropteroate + L-Glutamate → ADP + 7,8-Dihydrofolate + H+ + Phosphate in the cytosol. Dihydrofolate synthase (EC 6.3.2.17), encoded by WP_078236738.1.
- 7,8-Dihydrofolate + H+ + NADPH ⇌ NADP+ + 5,6,7,8-Tetrahydrofolate in the cytosol. Dihydrofolate reductase (EC 1.5.1.3), encoded by WP_078236800.1.
- Glyceraldehyde 3-phosphate + H+ + Pyruvate → CO2 + 1-deoxy-D-xylulose 5-phosphate in the cytosol. 1-deoxy-D-xylulose 5-phosphate synthase (EC 2.2.1.7), encoded by WP_078236774.1.
- 1-deoxy-D-xylulose 5-phosphate + H+ + NADPH → 2-C-methyl-D-erythritol 4-phosphate + NADP+ in the cytosol. 1-deoxy-D-xylulose reductoisomerase (EC 1.1.1.267), encoded by WP_078236220.1.
- 2-C-methyl-D-erythritol 4-phosphate + CTP + H+ → 4-(cytidine 5'-diphospho)-2-C-methyl-D-erythritol + Diphosphate in the cytosol. 2-C-methyl-D-erythritol 4-phosphate cytidylyltransferase (EC 2.7.7.60), encoded by WP_078235977.1 or WP_078236449.1.
- 4-(cytidine 5'-diphospho)-2-C-methyl-D-erythritol + ATP → 2-phospho-4-(cytidine 5'-diphospho)-2-C-methyl-D-erythritol + ADP + H+ in the cytosol. 4-(cytidine 5'-diphospho)-2-C-methyl-D-erythritol kinase (EC 2.7.1.148), encoded by WP_078236803.1.
- 2-phospho-4-(cytidine 5'-diphospho)-2-C-methyl-D-erythritol → 2-C-methyl-D-erythritol 2,4-cyclodiphosphate + CMP in the cytosol. 2-C-methyl-D-erythritol 2,4-cyclodiphosphate synthase (EC 4.6.1.12), encoded by WP_078235979.1.
- 2-C-methyl-D-erythritol 2,4-cyclodiphosphate + NADH → 1-hydroxy-2-methyl-2-(E)-butenyl 4-diphosphate + H2O + NAD+ in the cytosol. 2C-methyl-D-erythritol 2,4 cyclodiphosphate dehydratase, encoded by WP_078237578.1.
- H+ + 1-hydroxy-2-methyl-2-(E)-butenyl 4-diphosphate + NADH → Dimethylallyl diphosphate + H2O + NAD+ in the cytosol. 1-hydroxy-2-methyl-2-(E)-butenyl 4-diphosphate reductase (dmpp) (EC 1.17.1.2), encoded by WP_078235780.1 or WP_078236097.1.
- Dimethylallyl diphosphate + Isopentenyl diphosphate → Geranyl diphosphate + Diphosphate in the cytosol. Dimethylallyltranstransferase (EC 2.5.1.1), encoded by WP_078236009.1.
- Geranyl diphosphate + Isopentenyl diphosphate → Farnesyl diphosphate + Diphosphate in the cytosol. Geranyltranstransferase (EC 2.5.1.10), encoded by WP_078236009.1.
- Farnesyl diphosphate + 5 Isopentenyl diphosphate → All-trans-Octaprenyl diphosphate + 5 Diphosphate in the cytosol. Octaprenyl pyrophosphate synthase (EC 2.5.1.90), encoded by WP_078236379.1.
- 1,4-Dihydroxy-2-naphthoate + All-trans-Octaprenyl diphosphate → 2-Demethylmenaquinone 8 + CO2 + H+ + Diphosphate in the cytosol. 1,4-dihydroxy-2-naphthoate octaprenyltransferase, encoded by WP_078235961.1.
- 2-Demethylmenaquinone 8 + S-Adenosyl-L-methionine → S-Adenosyl-L-homocysteine + H+ + Menaquinone 8 in the cytosol. S-adenosylmethione:2-demethylmenaquinone methyltransferase, encoded by WP_078236302.1 or WP_078236383.1.
- 1,4-Dihydroxy-2-naphthoate + H+ + All-trans-Octaprenyl diphosphate → 2-Demethylmenaquinol 8 + CO2 + Diphosphate in the cytosol. 1,4-dihydroxy-2-naphthoate octaprenyltransferase (EC 2.5.1.74), encoded by WP_078235961.1.
- 2-Demethylmenaquinol 8 + S-Adenosyl-L-methionine → S-Adenosyl-L-homocysteine + H+ + Menaquinol 8 in the cytosol. S-adenosylmethione:2-demthylmenaquinole methyltransferase (menaquinone 8) (EC 2.1.1.163), encoded by WP_078236383.1.
- 4-Hydroxybenzoate + All-trans-Octaprenyl diphosphate → 3-Octaprenyl-4-hydroxybenzoate + Diphosphate in the cytosol. Hydroxybenzoate octaprenyltransferase (EC 2.5.1.39), encoded by WP_078236255.1.
- 3-Octaprenyl-4-hydroxybenzoate + H+ → 2-Octaprenylphenol + CO2 in the cytosol. Octaprenyl-hydroxybenzoate decarboxylase (EC 4.1.1.98), encoded by WP_078236471.1 or WP_078236910.1 or (WP_078236471.1 and WP_078236910.1).
- 2-Octaprenylphenol + 0.5 O2 → 2-Octaprenyl-6-hydroxyphenol in the cytosol. 2-Octaprenylphenol hydroxylase, encoded by WP_078237548.1.
- Farnesyl diphosphate + 8 Isopentenyl diphosphate → 8 Diphosphate + Undecaprenyl diphosphate in the cytosol. Undecaprenyl diphosphate synthase (EC 2.5.1, 2.5.1.31, 2.5.1.), encoded by WP_078236211.1.
- H+ + 1-hydroxy-2-methyl-2-(E)-butenyl 4-diphosphate + NADH → H2O + Isopentenyl diphosphate + NAD+ in the cytosol. 1-hydroxy-2-methyl-2-(E)-butenyl 4-diphosphate reductase (ipdp) (EC 1.17.1.2), encoded by WP_078235780.1 or WP_078236097.1.
- 2-C-methyl-D-erythritol 2,4-cyclodiphosphate + 2 Flavodoxin reduced + H+ → 2 Flavodoxin semi oxidized + 1-hydroxy-2-methyl-2-(E)-butenyl 4-diphosphate + H2O in the cytosol. 2C-methyl-D-erythritol 2,4 cyclodiphosphate dehydratase, encoded by WP_078237578.1 and WP_078237688.1.
- ATP + L-Cysteine + 1-deoxy-D-xylulose 5-phosphate + L-Tyrosine → 4-Methyl-5-(2-phosphoethyl)-thiazole + L-Alanine + AMP + CO2 + H+ + H2O + Diphosphate + 4-Hydroxy-benzyl alcohol in the cytosol. Thiazole phosphate synthesis, encoded by WP_078236605.1.
- 2-Methyl-4-amino-5-hydroxymethylpyrimidine diphosphate + 4-Methyl-5-(2-phosphoethyl)-thiazole + H+ → Diphosphate + Thiamin monophosphate in the cytosol. Thiamine-phosphate diphosphorylase (EC 2.5.1.3), no gene assigned.
- ATP + Thiamin monophosphate → ADP + Thiamine diphosphate in the cytosol. Thiamine-phosphate kinase (EC 2.7.4.16), encoded by WP_078236605.1 or WP_078237238.1.
- 2-Oxoglutarate + H+ + Thiamine diphosphate → CO2 + Succinate semialdehyde-thiamin diphosphate anion in the cytosol. 2-oxoglutarate decarboxylase (EC 4.1.1.71), encoded by WP_078236386.1.
- Isochorismate + Succinate semialdehyde-thiamin diphosphate anion → 2-Succinyl-6-hydroxy-2,4-cyclohexadiene-1-carboxylate + Pyruvate + Thiamine diphosphate in the cytosol. 2-succinyl-6-hydroxy-2,4-cyclohexadiene 1-carboxylate synthase, encoded by WP_078236386.1.
- 2-Succinyl-6-hydroxy-2,4-cyclohexadiene-1-carboxylate → H2O + O-Succinylbenzoate in the cytosol. O-succinylbenzoate-CoA synthase (EC 4.2.1.113), encoded by WP_078236581.1.
- ATP + CoA + O-Succinylbenzoate → AMP + Diphosphate + O-Succinylbenzoyl-CoA in the cytosol. O-succinylbenzoate-CoA ligase (EC 6.2.1.26), encoded by WP_078236878.1.
- H+ + O-Succinylbenzoyl-CoA → 1,4-dihydroxy-2-napthoyl-CoA + H2O in the cytosol. 1,4-dihydroxy-2-napthoyl-CoA synthase, encoded by WP_078237553.1.
- 1,4-dihydroxy-2-napthoyl-CoA + H2O → CoA + 1,4-Dihydroxy-2-naphthoate + H+ in the cytosol. 1,4-dihydroxy-2-napthoyl-CoA thioesterase, encoded by WP_078237231.1.
- O-Succinylbenzoyl-CoA → CoA + 1,4-Dihydroxy-2-naphthoate in the cytosol. Naphthoate synthase (EC 4.1.3.36), encoded by WP_078237553.1.
- L-Alanine + Pyridoxal 5'-phosphate → Pyridoxamine 5'-phosphate + Pyruvate in the cytosol. Alanine transaminase, encoded by WP_078236483.1.
- H2O + Pyridoxamine 5'-phosphate → Phosphate + Pyridoxamine in the cytosol. Hypothetical enyme (EC 3.1.3.74), no gene assigned.
- ATP + Pyridoxamine → ADP + H+ + Pyridoxamine 5'-phosphate in the cytosol. Pyridoxamine kinase (EC 2.7.1.35), encoded by WP_078237455.1.
- H2O + O2 + Pyridoxamine 5'-phosphate → Hydrogen peroxide + Ammonium + Pyridoxal 5'-phosphate in the cytosol. Pyridoxamine 5'-phosphate oxidase (EC 1.4.3.5), no gene assigned.
- D-Alanine + Pyridoxal 5'-phosphate → Pyridoxamine 5'-phosphate + Pyruvate in the cytosol. D-alanine transaminase, encoded by WP_078236483.1.
- H2O + Pyridoxal 5'-phosphate → Phosphate + Pyridoxal in the cytosol. Pyridoxal 5-phosphate phosphatase (EC 3.1.3.74), encoded by WP_078236594.1 or WP_078237257.1.
- ATP + Pyridoxal → ADP + H+ + Pyridoxal 5'-phosphate in the cytosol. Pyridoxal kinase (EC 2.7.1.35), encoded by WP_078237455.1.
- ATP + L-Cysteine + L-Glutamate → ADP + Gamma-L-Glutamyl-L-cysteine + H+ + Phosphate in the cytosol. Gamma-glutamylcysteine synthetase (EC 6.3.2.2), encoded by WP_078237478.1.
- ATP + Gamma-L-Glutamyl-L-cysteine + Glycine → ADP + Reduced glutathione + H+ + Phosphate in the cytosol. Glutathione synthetase (EC 6.3.2.3), no gene assigned.
- Oxidized glutathione + H+ + NADPH ⇌ 2 Reduced glutathione + NADP+ in the cytosol. Glutathione oxidoreductase (EC 1.8.1.7), encoded by WP_078236505.1.
- ATP + L-Glutamate + TRNA (Glu) → AMP + L-Glutamyl-tRNA(Glu) + Diphosphate in the cytosol. Glutamyl-tRNA synthetase (EC 6.1.1.24), encoded by WP_078237594.1.
- L-Glutamyl-tRNA(Glu) + H+ + NADPH → L-Glutamate 1-semialdehyde + NADP+ + TRNA (Glu) in the cytosol. Glutamyl-tRNA reductase (EC 1.2.1.70), encoded by WP_078236221.1.
- L-Glutamate 1-semialdehyde ⇌ 5-Amino-4-oxopentanoate in the cytosol. Glutamate-1-semialdehyde aminotransferase (EC 5.4.3.8), encoded by WP_078236518.1.
- 2 5-Amino-4-oxopentanoate → H+ + 2 H2O + Porphobilinogen in the cytosol. Porphobilinogen synthase (EC 4.2.1.24), encoded by WP_078237542.1.
- H2O + 4 Porphobilinogen → Hydroxymethylbilane + 4 Ammonium in the cytosol. Hydroxymethylbilane synthase (EC 4.3.1.8), encoded by WP_078236707.1.
- Hydroxymethylbilane → H2O + Uroporphyrinogen III in the cytosol. Uroporphyrinogen-III synthase (EC 4.2.1.75), encoded by WP_078236706.1.
- 4 H+ + Uroporphyrinogen III → 4 CO2 + Coproporphyrinogen III in the cytosol. Uroporphyrinogen decarboxylase (uroporphyrinogen III) (EC 4.1.1.37), encoded by WP_078236468.1.
- 2 S-Adenosyl-L-methionine + Coproporphyrinogen III → 2 CO2 + 2 5'-Deoxyadenosine + 2 L-Methionine + Protoporphyrinogen IX in the cytosol. Oxygen Independent coproporphyrinogen-III oxidase (EC 1.3.99.22), encoded by WP_078236122.1 or WP_078237306.1.
- 5'-Deoxyadenosine + H2O → 5'-deoxyribose + Adenine in the cytosol. 5'-deoxyadenosine nuclosidase, encoded by WP_078237493.1.
- 1.5 O2 + Protoporphyrinogen IX → 3 H2O + Protoporphyrin in the cytosol. Protoporphyrinogen oxidase (aerobic) (EC 1.3.3.4), encoded by WP_078237166.1 or WP_078237305.1.
- Fe2+ + Protoporphyrin → 2 H+ + Protoheme in the cytosol. Ferrochelatase (EC 4.99.1.1), encoded by WP_078237470.1.
- 3 Fumarate + Protoporphyrinogen IX → Protoporphyrin + 3 Succinate in the cytosol. Protoporphyrinogen oxidase (anaerobic) (EC 1.3.3.4), encoded by WP_078237166.1.
- L-Glutamate + 2-Oxo-3-hydroxy-4-phosphobutanoate ⇌ 2-Oxoglutarate + O-Phospho-4-hydroxy-L-threonine in the cytosol. O-Phospho-4-hydroxy-L-threonine:2-oxoglutarate aminotransferase (EC 2.6.1.52), encoded by WP_078236868.1.
- 2-Oxoglutarate + H+ + Isochorismate → 2-succinyl-5-enolpyruvyl-6-hydroxy-3-cyclohexene-1-carboxylate + CO2 in the cytosol. 2-succinyl-5-enolpyruvyl-6-hydroxy-3-cyclohexene-1-carboxylate synthase (EC 2.2.1.9), encoded by WP_078236386.1.
- 2-succinyl-5-enolpyruvyl-6-hydroxy-3-cyclohexene-1-carboxylate → 2-Succinyl-6-hydroxy-2,4-cyclohexadiene-1-carboxylate + Pyruvate in the cytosol. 2-succinyl-6-hydroxy-2,4-cyclohexadiene 1-carboxylate synthase (EC 4.2.99.20), encoded by WP_078236387.1.
- H2O + O-Phospho-4-hydroxy-L-threonine → 4-Hydroxy-L-threonine + Phosphate in the cytosol. 4-Hydroxy-L-threonine synthase (EC 4.2.3.1), encoded by WP_078235744.1.
- 4-Hydroxy-L-threonine + ATP → ADP + H+ + O-Phospho-4-hydroxy-L-threonine in the cytosol. 4-Hydroxy-L-threonine kinase (EC 2.7.1), encoded by WP_078236061.1.
- L-Cysteine + Dethiobiotin → L-Alanine + Biotin + 2 H+ in the cytosol. Biotin synthase (ala-L producing), encoded by WP_078237506.1.
- Dethiobiotin + 2 Sulfur ⇌ Biotin + Hydrogen sulfide in the cytosol. Biotin synthase (EC 2.8.1.6), no gene assigned.
- S-Adenosyl-L-methionine + Dethiobiotin + Sulfur → Biotin + 5'-Deoxyadenosine + H+ + L-Methionine in the cytosol. Biotin synthase (EC 2.8.1.6), encoded by WP_078237506.1.
- Chorismate → 4-Hydroxybenzoate + Pyruvate in the cytosol. Chorismate pyruvate lyase (EC 4.1.3.40), encoded by WP_078237208.1.
- GTP + H2O → Cyclic pyranopterin monophosphate + Diphosphate in the cytosol. Cyclic pyranopterin monophosphate synthase (EC 4.1.99.18), encoded by WP_078236059.1 and WP_078236131.1.
- Cyclic pyranopterin monophosphate + Cu2+ + 2 MoaD Protein with thiocarboxylate → 5 H+ + 2 MoaD Protein with carboxylate + Molybdopterin in the cytosol. Molybdopterin synthase, encoded by WP_078236056.1 and WP_078236058.1.
- ATP + H+ + MoaD Protein with carboxylate → MoaD Protein with bound AMP + Diphosphate in the cytosol. Molybdopterin synthase sulfurylase, encoded by WP_078236102.1.
- IscS with bound sulfur + MoaD Protein with bound AMP + NADH → AMP + IscS sulfur acceptor protein + MoaD Protein with thiocarboxylate + NAD+ in the cytosol. MoaD sulfuration (nadh, assumed), encoded by WP_078236058.1 and WP_078237267.1.
- L-Cysteine + IscS sulfur acceptor protein → L-Alanine + IscS with bound sulfur in the cytosol. ISC Cysteine desulfuration, encoded by WP_078237267.1.
- [2Fe-1S] desulfurated iron-sulfur cluster + IscS with bound sulfur + IscU scaffold protein → 4 H+ + IscS sulfur acceptor protein + IscU with bound [2Fe-2S] cluster in the cytosol. ISC [2Fe-2S] regeneration, encoded by WP_078237267.1 and WP_078237268.1.
- FADH2 + 2 Fe2+ + 2 IscS with bound sulfur + IscU with bound [2Fe-2S] cluster → FAD + 6 H+ + 2 IscS sulfur acceptor protein + IscU with two bound [2Fe-2S] clusters in the cytosol. ISC [2Fe-2S] Synthesis II, encoded by WP_078236176.1 and WP_078237267.1 and WP_078237268.1.
- FADH2 + 2 H+ + IscU with two bound [2Fe-2S] clusters → FAD + IscU with bound [4Fe-4S] cluster in the cytosol. ISC [4Fe-4S] Reduction, encoded by WP_078237268.1.
- 4 H+ + IscU with bound [4Fe-4S] cluster → [4Fe-4S] iron-sulfur cluster + IscU scaffold protein in the cytosol. ISC [4Fe-4S] Transfer, encoded by WP_078237268.1 and WP_078237269.1.
- [4Fe-4S] iron-sulfur cluster + 2 S-Adenosyl-L-methionine + H+ + NAD+ + Octanoate (protein bound) → [2Fe-2S] iron-sulfur cluster + 2 5'-Deoxyadenosine + 2 Fe2+ + Lipoate (protein bound) + 2 L-Methionine + NADH in the cytosol. Lipoate synthase, encoded by WP_078237198.1.
- [2Fe-2S] iron-sulfur cluster + S-Adenosyl-L-methionine + Dethiobiotin → [2Fe-1S] desulfurated iron-sulfur cluster + Biotin + 5'-Deoxyadenosine + H+ + L-Methionine in the cytosol. Biotin synthase, encoded by WP_078237506.1.
- 4 H+ + IscU with bound [2Fe-2S] cluster → [2Fe-2S] iron-sulfur cluster + IscU scaffold protein in the cytosol. ISC [2Fe-2S] Transfer, encoded by WP_078237268.1 and WP_078237269.1.
- ATP + H+ + Molybdopterin → Adenylated molybdopterin + Diphosphate in the cytosol. Molybdopterin adenylyltransferase (EC 2.7.7.75), encoded by WP_078235791.1.
- Molybdenum cofactor + Adenylated molybdopterin → AMP + Bis-molybdenum cofactor + Cu2+ in the cytosol. Bis-molybdenum cofactor synthase, encoded by WP_078236103.1.
- Bis-molybdenum cofactor + GTP + H+ → Bis-molybdopterin mono-guanine dinucleotide + Diphosphate in the cytosol. Bis-molybdopterin guanine dinucleotide synthase (single GDP), encoded by WP_078237452.1.
- Bis-molybdopterin mono-guanine dinucleotide + GTP + H+ → Bis-molybdopterin guanine dinucleotide + Diphosphate in the cytosol. Bis-molybdopterin guanine dinucleotide synthase, encoded by WP_078237452.1.
- 2 H+ + Molybdate + Adenylated molybdopterin → AMP + Cu2+ + H2O + Molybdenum cofactor in the cytosol. Molybdenum cofactor synthase, encoded by WP_078236103.1.
- D-Ribulose 5-phosphate → 3,4-dihydroxy-2-butanone 4-phosphate + Formate + H+ in the cytosol. 3,4-Dihydroxy-2-butanone-4-phosphate synthase (EC 4.1.99.12), encoded by WP_078236005.1.
- 4-(1-D-Ribitylamino)-5-aminouracil + 3,4-dihydroxy-2-butanone 4-phosphate → 6,7-Dimethyl-8-(1-D-ribityl)lumazine + 2 H2O + Phosphate in the cytosol. Riboflavin synthase (EC 2.5.1.78), encoded by WP_078236007.1 or (WP_078236003.1 and WP_078236007.1).
- 2 6,7-Dimethyl-8-(1-D-ribityl)lumazine → 4-(1-D-Ribitylamino)-5-aminouracil + Riboflavin in the cytosol. Riboflavin synthase (EC 2.5.1.9), encoded by WP_078236007.1 or (WP_078236003.1 and WP_078236007.1).
- H+ + NADPH + Riboflavin → NADP+ + Reduced riboflavin in the cytosol. Flavin reductase (EC 1.5.1.41), encoded by WP_078236793.1.
- H+ + NADH + Riboflavin → NAD+ + Reduced riboflavin in the cytosol. Flavin reductase (NAD) (EC 1.5.1.41), encoded by WP_078236793.1.
- ATP + Riboflavin → ADP + FMN + H+ in the cytosol. Riboflavin kinase (EC 2.7.1.26), encoded by WP_078237399.1.
- ATP + FMN + H+ → FAD + Diphosphate in the cytosol. FMN adenylyltransferase (EC 2.7.7.2), encoded by WP_078237399.1.
- FMN + H+ + NADH → Reduced FMN + NAD+ in the cytosol. FMN reductase (EC 1.5.1.42), encoded by WP_078236361.1.
- D-Erythrose 4-phosphate + H2O + NAD+ ⇌ 4-Phospho-D-erythronate + 2 H+ + NADH in the cytosol. Erythrose 4-phosphate dehydrogenase (EC 1.2.1.72), encoded by WP_078237346.1.
- 4-Phospho-D-erythronate + NAD+ ⇌ H+ + NADH + 2-Oxo-3-hydroxy-4-phosphobutanoate in the cytosol. Erythronate 4-phosphate (4per) dehydrogenase (EC 1.1.1.290), no gene assigned.
- FAD + H+ + NADH → FADH2 + NAD+ in the cytosol. FAD reductase (EC 1.5.1.45), encoded by WP_078236476.1.
- ATP + GDP → AMP + H+ + Guanosine 3',5'-bis(diphosphate) in the cytosol. GDP diphosphokinase (EC 2.7.6.5), encoded by WP_078236342.1 or WP_078236667.1 or WP_078236940.1.
- H2O + Guanosine 3',5'-bis(diphosphate) → GDP + Diphosphate in the cytosol. Guanosine-3',5'-bis(diphosphate) 3'-diphosphatase (EC 3.1.7.2), encoded by WP_078236342.1 or WP_078236940.1.
- GTP + H2O → 2-Amino-4-hydroxy-6-(erythro-1,2,3-trihydroxypropyl)dihydropteridine triphosphate + Formate + H+ in the cytosol. GTP cyclohydrolase I (EC 3.5.4.16), encoded by WP_078236927.1.
- 2-Amino-4-hydroxy-6-(erythro-1,2,3-trihydroxypropyl)dihydropteridine triphosphate + H2O → Dihydroneopterin monophosphate + H+ + Diphosphate in the cytosol. Dihydroneopterin triphosphate pyrophosphatase (EC 3.6.1.67), encoded by WP_078236177.1 or WP_078236425.1 or WP_078236688.1 or WP_078237059.1.
- Dihydroneopterin monophosphate + H2O → Dihydroneopterin + Phosphate in the cytosol. Dihydroneopterin monophosphate dephosphorylase (EC 3.6.1.-), encoded by WP_078236177.1 or WP_078237059.1.
- Dihydroneopterin ⇌ 6-hydroxymethyl dihydropterin + Glycolaldehyde in the cytosol. Dihydroneopterin aldolase reversible (EC 4.1.2.25), encoded by WP_078236455.1.
- 6-hydroxymethyl dihydropterin + ATP → 6-hydroxymethyl-dihydropterin pyrophosphate + AMP + H+ in the cytosol. 6-hydroxymethyl-dihydropterin pyrophosphokinase (EC 2.7.6.3), encoded by WP_078237433.1.
- GTP + 3 H2O → 2,5-Diamino-6-(ribosylamino)-4-(3H)-pyrimidinone 5'-phosphate + Formate + 2 H+ + Diphosphate in the cytosol. GTP cyclohydrolase II (25drapp) (EC 3.5.4.25), encoded by WP_078236005.1.
- 2,5-Diamino-6-(ribosylamino)-4-(3H)-pyrimidinone 5'-phosphate + H+ + H2O → 5-Amino-6-(5'-phosphoribosylamino)uracil + Ammonium in the cytosol. Diaminohydroxyphosphoribosylaminopryrimidine deaminase (25drapp) (EC 3.5.4.26), encoded by WP_078236001.1.
- 5-Amino-6-(5'-phosphoribosylamino)uracil + H+ + NADPH → 5-Amino-6-(5'-phosphoribitylamino)uracil + NADP+ in the cytosol. 5-amino-6-(5-phosphoribosylamino)uracil reductase (EC 1.1.1.193), encoded by WP_078236001.1.
- 5-Amino-6-(5'-phosphoribitylamino)uracil + H2O → 4-(1-D-Ribitylamino)-5-aminouracil + Phosphate in the cytosol. Pyrimidine phosphatase (EC 3.1.3.-), no gene assigned.
- ATP + GTP → AMP + Guanosine 3'-diphosphate 5'-triphosphate + H+ in the cytosol. GTP diphosphokinase (EC 2.7.6.5), encoded by WP_078236667.1 or WP_078236940.1.
- Guanosine 3'-diphosphate 5'-triphosphate + H2O → GTP + Diphosphate in the cytosol. Guanosine 3'-diphosphate 5'-triphosphate 3'-diphosphatase (EC 3.1.7.2), encoded by WP_078236342.1.
- Guanosine 3'-diphosphate 5'-triphosphate + H2O → H+ + Phosphate + Guanosine 3',5'-bis(diphosphate) in the cytosol. Guanosine-5'-triphosphate,3'-diphosphate diphosphatase (EC 3.6.1.40), encoded by WP_078236961.1.
- 4-Amino-5-hydroxymethyl-2-methylpyrimidine + ATP → 4-Amino-2-methyl-5-phosphomethylpyrimidine + ADP + H+ in the cytosol. Hydroxymethylpyrimidine kinase (ATP) (EC 2.7.1.49), encoded by WP_078236535.1 or WP_078237455.1.
- 4-Amino-2-methyl-5-phosphomethylpyrimidine + ATP → 2-Methyl-4-amino-5-hydroxymethylpyrimidine diphosphate + ADP in the cytosol. Phosphomethylpyrimidine kinase (EC 2.7.4.7), no gene assigned.
- Chorismate ⇌ Isochorismate in the cytosol. Isochorismate synthase (EC 5.4.4.2), encoded by WP_078237425.1.
- H+ + Octanoyl-ACP (n-C8:0ACP) → Acyl carrier protein + Octanoate (protein bound) in the cytosol. Lipoyl(octanoyl) transferase, encoded by WP_078237197.1.
- 3-Methyl-2-oxobutanoate + H2O + 5,10-Methylenetetrahydrofolate → 2-Dehydropantoate + 5,6,7,8-Tetrahydrofolate in the cytosol. 3-methyl-2-oxobutanoate hydroxymethyltransferase (EC 2.1.2.11), no gene assigned.
- 2-Dehydropantoate + H+ + NADPH → NADP+ + (R)-Pantoate in the cytosol. 2-dehydropantoate 2-reductase (EC 1.1.1.169), encoded by WP_078235664.1.
- Beta-Alanine + ATP + (R)-Pantoate → AMP + H+ + (R)-Pantothenate + Diphosphate in the cytosol. Pantothenate synthase (EC 6.3.2.1), no gene assigned.
- ATP + (R)-Pantothenate → D-4'-Phosphopantothenate + ADP + H+ in the cytosol. Pantothenate kinase (EC 2.7.1.33), encoded by WP_078237007.1.
- D-4'-Phosphopantothenate + CTP + L-Cysteine → N-((R)-4-Phosphopantothenoyl)-L-cysteine + CMP + H+ + Diphosphate in the cytosol. Phosphopantothenate-cysteine ligase (EC 6.3.2.5), encoded by WP_078235672.1.
- N-((R)-4-Phosphopantothenoyl)-L-cysteine + H+ → CO2 + Pantetheine 4'-phosphate in the cytosol. Phosphopantothenoylcysteine decarboxylase (EC 4.1.1.36), encoded by WP_078235672.1.
- ATP + H+ + Pantetheine 4'-phosphate → Dephospho-CoA + Diphosphate in the cytosol. Pantetheine-phosphate adenylyltransferase (EC 2.7.7.3), encoded by WP_078236619.1 or WP_078236938.1.
- ATP + Dephospho-CoA → ADP + CoA + H+ in the cytosol. Dephospho-CoA kinase (EC 2.7.1.24), encoded by WP_078236182.1.
- H2O + NAD+ → AMP + 2 H+ + NMN in the cytosol. NAD diphosphatase (EC 3.6.1.9), encoded by WP_078236537.1.
- ATP + H+ + NMN → NAD+ + Diphosphate in the cytosol. Nicotinamide-nucleotide adenylyltransferase (EC 2.7.7.18), encoded by WP_078236623.1.
- ATP + NAD+ → ADP + H+ + NADP+ in the cytosol. NAD kinase (EC 2.7.1.23), encoded by WP_078236486.1.
- ATP + Deamino-NAD+ + Ammonium → AMP + H+ + NAD+ + Diphosphate in the cytosol. NAD synthase (nh3) (EC 6.3.1.5), no gene assigned.
- ATP + H+ + Octanoate (n-C8:0) → AMP + Octanoate (protein bound) + Diphosphate in the cytosol. Octanoate non-lipoylated apo domain ligase, encoded by WP_078237702.1.
- ATP + N Ribosylnicotinamide C11H15N2O5 → ADP + H+ + NMN in the cytosol. Ribosylnicotinamide kinase (EC 2.7.1.22), encoded by WP_078236623.1.
- ATP + Thiamin → ADP + H+ + Thiamin monophosphate in the cytosol. Thiamine kinase (EC 2.7.1.89), encoded by WP_078236459.1.
- H2O + Pyridoxine 5'-phosphate → Phosphate + Pyridoxine in the cytosol. Pyridoxine 5-phosphate phosphatase (EC 3.1.3.74), encoded by WP_078237257.1.
- ATP + Pyridoxine → ADP + H+ + Pyridoxine 5'-phosphate in the cytosol. Pyridoxine kinase (EC 2.7.1.35), encoded by WP_078237455.1.

Genes: WP_078236061.1, WP_078235744.1, WP_078237493.1, WP_078236318.1, WP_078237595.1, WP_078236522.1, WP_078236483.1, WP_078236383.1, WP_078236302.1, WP_078236001.1, WP_078236103.1, WP_078237452.1, WP_078237506.1, WP_078236803.1, WP_078237208.1, WP_078236059.1, WP_078236131.1, WP_078236122.1, WP_078237306.1, WP_078236005.1, WP_078236800.1, WP_078236738.1, WP_078235961.1, WP_078237553.1, WP_078237231.1, WP_078236455.1, WP_078235697.1, WP_078236009.1, WP_078235780.1, WP_078236097.1, WP_078236177.1, WP_078237059.1, WP_078236425.1, WP_078236688.1, WP_078236182.1, WP_078235664.1, WP_078236220.1, WP_078236774.1, WP_078237346.1, WP_078236476.1, WP_078237470.1, WP_078236793.1, WP_078237399.1, WP_078236361.1, WP_078236518.1, WP_078236342.1, WP_078236667.1, WP_078236940.1, WP_078237478.1, WP_078236221.1, WP_078237594.1, WP_078236505.1, WP_078236927.1, WP_078236961.1, WP_078236255.1, WP_078236707.1, WP_078236535.1, WP_078237455.1, WP_078237433.1, WP_078237267.1, WP_078237268.1, WP_078236176.1, WP_078237269.1, WP_078237425.1, WP_078237197.1, WP_078237198.1, WP_078237578.1, WP_078237688.1, WP_078235979.1, WP_078235977.1, WP_078236449.1, WP_078236058.1, WP_078235791.1, WP_078236056.1, WP_078236102.1, WP_078236537.1, WP_078236486.1, WP_078236623.1, WP_078236379.1, WP_078237702.1, WP_078236868.1, WP_078236471.1, WP_078236910.1, WP_078237548.1, WP_078236386.1, WP_078237257.1, WP_078237007.1, WP_078237542.1, WP_078235672.1, WP_078237166.1, WP_078237305.1, WP_078236619.1, WP_078236938.1, WP_078236594.1, WP_078236007.1, WP_078236003.1, WP_078236387.1, WP_078236878.1, WP_078236581.1, WP_078236605.1, WP_078236459.1, WP_078237238.1, WP_078236211.1, WP_078236706.1, WP_078236468.1